UMP biosynthesis via salvage pathway in Mytilus coruscus

Class: Pyrimidine metabolism. Proteins placed by automatic annotation (unreviewed entries).

Sub-pathway: UMP from uridine
Step 1 of 1: uridine/cytidine kinase (EC 2.7.1.48). Genes: MCOR_55789 (A0A6J8ETA7)
  cytidine + ATP = CMP + ADP + H(+) [RHEA:24674]
  uridine + ATP = UMP + ADP + H(+) [RHEA:16825]
